A KEGG organism pathway
Organism: Capnocytophaga sputigena (Prokaryotes > Bacteria > Bacteroidota > Capnocytophaga)
Genes are placed on KEGG's reference pathway by orthology. The organism may not use every step.
Only part of this genome's gene assignments is listed here.

[Genes]
CGC55_03795: exo-alpha-sialidase [K01186; EC 3.2.1.18]
CGC55_12160: glucosylceramidase [K01201; EC 3.2.1.45]
CGC55_01795: alpha-L-fucosidase [K01206; EC 3.2.1.51]
CGC55_02150: beta-N-acetylhexosaminidase [K12373; EC 3.2.1.52]
CGC55_04020: beta-N-acetylhexosaminidase [K12373; EC 3.2.1.52]
CGC55_04850: beta-hexosaminidase [K12373; EC 3.2.1.52]
CGC55_10695: beta-N-acetylhexosaminidase [K12373; EC 3.2.1.52]

Name of this pathway: Lysosome - Capnocytophaga sputigena
KEGG pathway cspu04142
Class: Cellular Processes > Transport and catabolism
